AGORA2 Bacteroides propionicifaciens DSM 19291 JCM 14649: Peptide metabolism
Organism: Bacteroides propionicifaciens DSM 19291 JCM 14649
18 reactions and 5 genes.

reaction | equation | compartment | EC | gene rule | PMID
Hydrolysis of L-alanyl-L-aspartate | L-alanyl-L-aspartate + H2O ⇌ L-alanine + L-aspartate | cytosol | 3.4.11.23 | (JCM14649_RS10215 or JCM14649_RS06230) or JCM14649_RS03580 or (JCM14649_RS06490 or JCM14649_RS01445) | -
Hydrolysis of L-alanyl-L-glutamine | L-alanyl-L-glutamine + H2O ⇌ L-alanine + L-glutamine | cytosol | 3.4.11.23 | (JCM14649_RS06230 or JCM14649_RS10215) or JCM14649_RS03580 or (JCM14649_RS01445 or JCM14649_RS06490) | -
Hydrolysis of L-alanyl-L-glutamate | L-alanyl-L-glutamate + H2O ⇌ L-alanine + L-glutamate | cytosol | 3.4.11.23 | (JCM14649_RS10215 or JCM14649_RS06230) or JCM14649_RS03580 or (JCM14649_RS01445 or JCM14649_RS06490) | -
Hydrolysis of L-alanylglycine | L-alanylglycine + H2O ⇌ L-alanine + Glycine | cytosol | 3.4.11.23 | (JCM14649_RS10215 or JCM14649_RS06230) or JCM14649_RS03580 or (JCM14649_RS01445 or JCM14649_RS06490) | -
Hydrolysis of L-alanyl-L-histidine | L-alanyl-L-histidine + H2O ⇌ L-alanine + L-histidine | cytosol | 3.4.11.23 | (JCM14649_RS06230 or JCM14649_RS10215) or JCM14649_RS03580 or (JCM14649_RS06490 or JCM14649_RS01445) | -
Hydrolysis of L-alanyl-L-leucine | L-alanyl-L-leucine + H2O ⇌ L-alanine + L-leucine | cytosol | 3.4.11.23 | (JCM14649_RS10215 or JCM14649_RS06230) or JCM14649_RS03580 or (JCM14649_RS06490 or JCM14649_RS01445) | -
Hydrolysis of L-alanyl-L-threonine | L-alanyl-L-threonine + H2O ⇌ L-alanine + L-threonine | cytosol | 3.4.11.23 | (JCM14649_RS10215 or JCM14649_RS06230) or JCM14649_RS03580 or (JCM14649_RS06490 or JCM14649_RS01445) | -
Hydrolysis of L-methionyl-L-alanine | H2O + L-methionyl-L-alanine ⇌ L-alanine + L-methionine | cytosol | 3.4.11.23 | (JCM14649_RS06230 or JCM14649_RS10215) or JCM14649_RS03580 or (JCM14649_RS01445 or JCM14649_RS06490) | -
Hydrolysis of Glycyl-L-methionine | Glycyl-L-methionine + H2O ⇌ Glycine + L-methionine | cytosol | 3.4.11.23 | (JCM14649_RS10215 or JCM14649_RS06230) or JCM14649_RS03580 or (JCM14649_RS06490 or JCM14649_RS01445) | -
Hydrolysis of Glycyl-L-asparagine | Glycyl-L-asparagine + H2O ⇌ L-asparagine + Glycine | cytosol | 3.4.11.23 | (JCM14649_RS06230 or JCM14649_RS10215) or JCM14649_RS03580 or (JCM14649_RS01445 or JCM14649_RS06490) | -
Hydrolysis of Glycyl-L-aspartate | Glycyl-L-aspartate + H2O ⇌ L-aspartate + Glycine | cytosol | 3.4.11.23 | (JCM14649_RS10215 or JCM14649_RS06230) or JCM14649_RS03580 or (JCM14649_RS01445 or JCM14649_RS06490) | -
Hydrolysis of Glycyl-L-glutamine | Glycyl-L-glutamine + H2O ⇌ L-glutamine + Glycine | cytosol | 3.4.11.23 | (JCM14649_RS10215 or JCM14649_RS06230) or JCM14649_RS03580 or (JCM14649_RS01445 or JCM14649_RS06490) | -
Hydrolysis of Glycyl-L-glutamate | Glycyl-L-glutamate + H2O ⇌ L-glutamate + Glycine | cytosol | 3.4.11.23 | (JCM14649_RS10215 or JCM14649_RS06230) or JCM14649_RS03580 or (JCM14649_RS06490 or JCM14649_RS01445) | -
Hydrolysis of Glycylleucine | Glycylleucine + H2O ⇌ Glycine + L-leucine | cytosol | 3.4.11.2 | (JCM14649_RS06230 or JCM14649_RS10215) or JCM14649_RS03580 or (JCM14649_RS01445 or JCM14649_RS06490) | -
Hydrolysis of Glycylphenylalanine | Glycylphenylalanine + H2O ⇌ Glycine + L-phenylalanine | cytosol | 3.4.11.2 | (JCM14649_RS06230 or JCM14649_RS10215) or JCM14649_RS03580 or (JCM14649_RS06490 or JCM14649_RS01445) | -
Hydrolysis of Prolylglycine | Glycylproline + H2O ⇌ Glycine + L-proline | cytosol | 3.4.13.18 | (JCM14649_RS06230 or JCM14649_RS10215) or JCM14649_RS03580 or (JCM14649_RS01445 or JCM14649_RS06490) | -
Hydrolysis of Glycyl-L-tyrosine | Glycyl-L-tyrosine + H2O ⇌ Glycine + L-tyrosine | cytosol | 3.4.11.23 | (JCM14649_RS06230 or JCM14649_RS10215) or JCM14649_RS03580 or (JCM14649_RS01445 or JCM14649_RS06490) | -
Gly-Cys aminopeptidase | Gly-Cys + H2O → L-cysteine + Glycine | cytosol | - | (JCM14649_RS10215 or JCM14649_RS06230) or JCM14649_RS03580 or (JCM14649_RS06490 or JCM14649_RS01445) | -

Genes: JCM14649_RS10215, JCM14649_RS06230, JCM14649_RS03580, JCM14649_RS06490, JCM14649_RS01445